A KEGG organism pathway
Organism: Glutamicibacter halophytocola (Prokaryotes > Bacteria > Actinomycetota > Glutamicibacter)
Derived from the reference map by orthology, which does not show that the pathway is active here.

[Reaction sequence 1 (genes listed for only part of it)]
1) GTP => 2,5-Diamino-6-(5-phospho-D-ribosylamino)pyrimidin-4(3H)-one. GTP + 4 H2O <=> Formate + 2,5-Diamino-6-(5-phospho-D-ribosylamino)pyrimidin-4(3H)-one + 2 Orthophosphate (R00425, EC 3.5.4.25). Catalysed by 3,4-dihydroxy 2-butanone 4-phosphate synthase / GTP cyclohydrolase II: AOZ07_10165.
2) 2,5-Diamino-6-(5-phospho-D-ribosylamino)pyrimidin-4(3H)-one => 5-Amino-6-(5'-phosphoribosylamino)uracil. 2,5-Diamino-6-(5-phospho-D-ribosylamino)pyrimidin-4(3H)-one + H2O <=> 5-Amino-6-(5'-phosphoribosylamino)uracil + Ammonia (R03459, EC 3.5.4.26). Catalysed by diaminohydroxyphosphoribosylaminopyrimidine deaminase / 5-amino-6-(5-phosphoribosylamino)uracil reductase: AOZ07_10175.
3) 5-Amino-6-(5'-phosphoribosylamino)uracil => 5-Amino-6-(5'-phospho-D-ribitylamino)uracil. 5-Amino-6-(5'-phospho-D-ribitylamino)uracil + NADP+ <=> 5-Amino-6-(5'-phosphoribosylamino)uracil + NADPH + H+ (R03458, EC 1.1.1.193). Catalysed by diaminohydroxyphosphoribosylaminopyrimidine deaminase / 5-amino-6-(5-phosphoribosylamino)uracil reductase: AOZ07_10175.
4) 5-Amino-6-(5'-phospho-D-ribitylamino)uracil => 5-Amino-6-(1-D-ribitylamino)uracil. Reaction R07280. No gene is listed for this step.
5) New starting compound: D-Ribulose 5-phosphate => L-3,4-Dihydroxybutan-2-one 4-phosphate. D-Ribulose 5-phosphate <=> L-3,4-Dihydroxybutan-2-one 4-phosphate + Formate (R07281, EC 4.1.99.12). Catalysed by 3,4-dihydroxy 2-butanone 4-phosphate synthase / GTP cyclohydrolase II: AOZ07_10165.
6) 5-Amino-6-(1-D-ribitylamino)uracil + L-3,4-Dihydroxybutan-2-one 4-phosphate => 6,7-Dimethyl-8-(D-ribityl)lumazine. 5-Amino-6-(1-D-ribitylamino)uracil + L-3,4-Dihydroxybutan-2-one 4-phosphate <=> 6,7-Dimethyl-8-(D-ribityl)lumazine + 2 H2O + Orthophosphate (R04457, EC 2.5.1.78). Catalysed by 6,7-dimethyl-8-ribityllumazine synthase: AOZ07_05020, AOZ07_10160.
7) 6,7-Dimethyl-8-(D-ribityl)lumazine => Riboflavin. 2 6,7-Dimethyl-8-(D-ribityl)lumazine <=> Riboflavin + 5-Amino-6-(1-D-ribitylamino)uracil (R00066, EC 2.5.1.9). Catalysed by riboflavin synthase: AOZ07_10170.
8) Riboflavin => FMN. ATP + Riboflavin <=> ADP + FMN (R00549, EC 2.7.1.26). Catalysed by riboflavin kinase / FMN adenylyltransferase: AOZ07_05425.
9) FMN => FAD. ATP + FMN <=> Diphosphate + FAD (R00161, EC 2.7.7.2). Catalysed by riboflavin kinase / FMN adenylyltransferase: AOZ07_05425.

[Further reactions]
* FMN => Reduced FMN. Reduced FMN + NADP+ <=> FMN + NADPH + H+ (R05706, EC 1.5.1.38). Catalysed by FMN reductase: AOZ07_03610.
* Prenol => Dimethylallyl phosphate. Prenol + ATP <=> Dimethylallyl phosphate + ADP (R12897, EC 2.7.1.-). Catalysed by hydroxyethylthiazole kinase: AOZ07_00310.

This pathway is Riboflavin metabolism - Glutamicibacter halophytocola.
KEGG pathway gar00740
Class: Metabolism > Metabolism of cofactors and vitamins
